L-tryptophan degradation via kynurenine pathway in Thermocatellispora tengchongensis

Class: Amino-acid degradation. Proteins placed by automatic annotation (unreviewed entries).

Sub-pathway: L-kynurenine from L-tryptophan
Step 1 of 2: tryptophan 2,3-dioxygenase (EC 1.13.11.11). Genes: kynA (HNP84_006650, A0A840PB74)
  L-tryptophan + O2 = N-formyl-L-kynurenine [RHEA:24536]
